Organism: Oryza sativa ssp. indica
Source: MapMan bin assignment (PLAZA 5.0)

Genes assigned to this bin (1):
- OsR498G0203521400.01

MapMan bin: Nutrient uptake > metal homeostasis > iron > chelation-based strategy uptake > phytosiderophore biosynthesis > nicotianamine amino transferase
Identifier: 25.4.2.2.1.2
Parent bin: Nutrient uptake > metal homeostasis > iron > chelation-based strategy uptake > phytosiderophore biosynthesis
